Protein biosynthesis > organelle machinery > plastidial ribosome > plastidial ribosome-associated proteins > ribosome biogenesis factor (CGL20)
Zoysia japonica ssp. nagirizaki, MapMan bin assignment (PLAZA 5.0)

Identifier: 17.7.2.3.5
Parent bin: Protein biosynthesis > organelle machinery > plastidial ribosome > plastidial ribosome-associated proteins

Genes assigned to this bin (2):
- Zjn_sc00017.1.g00560.1.sm.mkhc
- Zjn_sc00026.1.g04040.1.sm.mkhc
